Pathway: Purine metabolism - Mycolicibacterium neoaurum NRRL B-3805
KEGG pathway myn00230
Organism: Mycolicibacterium neoaurum NRRL B-3805 (Prokaryotes > Bacteria > Actinomycetota > Mycolicibacterium)
The steps and any description are KEGG's general ones. This genome's genes are matched to them by orthology.
Class: Metabolism > Nucleotide metabolism

De novo purine biosynthesis, PRPP + glutamine => IMP (module M00048, complete in this genome):
(1) 5-Phospho-alpha-D-ribose 1-diphosphate + L-Glutamine => 5-Phosphoribosylamine. 5-Phosphoribosylamine + Diphosphate + L-Glutamate <=> L-Glutamine + 5-Phospho-alpha-D-ribose 1-diphosphate + H2O (R01072, EC 2.4.2.14). Catalysed by amidophosphoribosyltransferase: MyAD_23190.
(2) 5-Phosphoribosylamine => 5'-Phosphoribosylglycinamide. ATP + 5-Phosphoribosylamine + Glycine <=> ADP + Orthophosphate + 5'-Phosphoribosylglycinamide (R04144, EC 6.3.4.13). Catalysed by phosphoribosylamine---glycine ligase: MyAD_23350.
(3) 5'-Phosphoribosylglycinamide => 5'-Phosphoribosyl-N-formylglycinamide. 10-Formyltetrahydrofolate + 5'-Phosphoribosylglycinamide <=> Tetrahydrofolate + 5'-Phosphoribosyl-N-formylglycinamide (R04325, EC 2.1.2.2). Catalysed by phosphoribosylglycinamide formyltransferase 1: MyAD_22045. Alternatively: Formate + ATP + 5'-Phosphoribosylglycinamide <=> ADP + Orthophosphate + 5'-Phosphoribosyl-N-formylglycinamide (R06974, EC 6.3.1.21). Catalysed by phosphoribosylglycinamide formyltransferase 2: MyAD_04560, MyAD_21175.
(4) 5'-Phosphoribosyl-N-formylglycinamide => 2-(Formamido)-N1-(5'-phosphoribosyl)acetamidine. ATP + 5'-Phosphoribosyl-N-formylglycinamide + L-Glutamine + H2O <=> ADP + Orthophosphate + 2-(Formamido)-N1-(5'-phosphoribosyl)acetamidine + L-Glutamate (R04463, EC 6.3.5.3). Catalysed by phosphoribosylformylglycinamidine synthase subunit PurS: MyAD_23255; phosphoribosylformylglycinamidine synthase subunit PurQ / glutaminase: MyAD_23250; phosphoribosylformylglycinamidine synthase subunit PurL: MyAD_23215.
(5) 2-(Formamido)-N1-(5'-phosphoribosyl)acetamidine => Aminoimidazole ribotide. ATP + 2-(Formamido)-N1-(5'-phosphoribosyl)acetamidine <=> ADP + Orthophosphate + Aminoimidazole ribotide (R04208, EC 6.3.3.1). Catalysed by phosphoribosylformylglycinamidine cyclo-ligase: MyAD_23180.
(6) Aminoimidazole ribotide => 5-Carboxyamino-1-(5-phospho-D-ribosyl)imidazole. ATP + Aminoimidazole ribotide + HCO3- <=> ADP + Orthophosphate + 5-Carboxyamino-1-(5-phospho-D-ribosyl)imidazole (R07404, EC 6.3.4.18). Catalysed by 5-(carboxyamino)imidazole ribonucleotide synthase: MyAD_08220.
(7) 5-Carboxyamino-1-(5-phospho-D-ribosyl)imidazole <=> 1-(5-Phospho-D-ribosyl)-5-amino-4-imidazolecarboxylate (R07405, EC 5.4.99.18). Catalysed by 5-(carboxyamino)imidazole ribonucleotide mutase: MyAD_08225.
(8) 1-(5-Phospho-D-ribosyl)-5-amino-4-imidazolecarboxylate <=> 1-(5'-Phosphoribosyl)-5-amino-4-(N-succinocarboxamide)-imidazole. ATP + 1-(5-Phospho-D-ribosyl)-5-amino-4-imidazolecarboxylate + L-Aspartate <=> ADP + Orthophosphate + 1-(5'-Phosphoribosyl)-5-amino-4-(N-succinocarboxamide)-imidazole (R04591, EC 6.3.2.6). Catalysed by phosphoribosylaminoimidazole-succinocarboxamide synthase: MyAD_23290.
(9) 1-(5'-Phosphoribosyl)-5-amino-4-(N-succinocarboxamide)-imidazole <=> 1-(5'-Phosphoribosyl)-5-amino-4-imidazolecarboxamide. 1-(5'-Phosphoribosyl)-5-amino-4-(N-succinocarboxamide)-imidazole <=> Fumarate + 1-(5'-Phosphoribosyl)-5-amino-4-imidazolecarboxamide (R04559, EC 4.3.2.2). Catalysed by adenylosuccinate lyase: MyAD_23330.
(10) 1-(5'-Phosphoribosyl)-5-amino-4-imidazolecarboxamide => 1-(5'-Phosphoribosyl)-5-formamido-4-imidazolecarboxamide. 10-Formyltetrahydrofolate + 1-(5'-Phosphoribosyl)-5-amino-4-imidazolecarboxamide <=> Tetrahydrofolate + 1-(5'-Phosphoribosyl)-5-formamido-4-imidazolecarboxamide (R04560, EC 2.1.2.3). Catalysed by phosphoribosylaminoimidazolecarboxamide formyltransferase / IMP cyclohydrolase: purH (MyAD_22040).
(11) 1-(5'-Phosphoribosyl)-5-formamido-4-imidazolecarboxamide <=> IMP. IMP + H2O <=> 1-(5'-Phosphoribosyl)-5-formamido-4-imidazolecarboxamide (R01127, EC 3.5.4.10). Catalysed by phosphoribosylaminoimidazolecarboxamide formyltransferase / IMP cyclohydrolase: purH.

Adenine ribonucleotide degradation, AMP => Urate (module M00958, complete in this genome):
(1) AMP => IMP. Reaction R00181. No gene is listed for this step.
(2) IMP => Inosine. IMP + H2O <=> Inosine + Orthophosphate (R01126, EC 3.1.3.5). Catalysed by 5'-nucleotidase: MyAD_14610.
(3) From the substrate of step 1: AMP => Adenosine. AMP + H2O <=> Adenosine + Orthophosphate (R00183, EC 3.1.3.5). Catalysed by 5'-nucleotidase: MyAD_14610.
(4) Adenosine => Inosine. Adenosine + H2O <=> Inosine + Ammonia (R01560, EC 3.5.4.4). Catalysed by adenosine deaminase: MyAD_07835; purine-nucleoside/S-methyl-5'-thioadenosine phosphorylase / adenosine deaminase: MyAD_17415.
(5) Inosine <=> Hypoxanthine. Inosine + Orthophosphate <=> Hypoxanthine + alpha-D-Ribose 1-phosphate (R01863, EC 2.4.2.1). Catalysed by purine-nucleoside phosphorylase: MyAD_07885; purine-nucleoside/S-methyl-5'-thioadenosine phosphorylase / adenosine deaminase: MyAD_17415; purine/pyrimidine-nucleoside phosphorylase: MyAD_05910.
(6) Hypoxanthine => Xanthine. Hypoxanthine + NAD+ + H2O <=> Xanthine + NADH + H+ (R01768, EC 1.17.1.4). Catalysed by xanthine dehydrogenase YagR molybdenum-binding subunit: MyAD_10130; xanthine dehydrogenase YagS FAD-binding subunit: MyAD_10140; xanthine dehydrogenase YagT iron-sulfur-binding subunit: MyAD_10135.
(7) Xanthine => Urate. Xanthine + NAD+ + H2O <=> Urate + NADH + H+ (R02103, EC 1.17.1.4). Catalysed by xanthine dehydrogenase YagR molybdenum-binding subunit: MyAD_10130; xanthine dehydrogenase YagS FAD-binding subunit: MyAD_10140; xanthine dehydrogenase YagT iron-sulfur-binding subunit: MyAD_10135.

Guanine ribonucleotide biosynthesis, IMP => GDP,GTP (module M00050, complete in this genome):
(1) IMP => Xanthosine 5'-phosphate. IMP + NAD+ + H2O <=> Xanthosine 5'-phosphate + NADH + H+ (R01130, EC 1.1.1.205). Catalysed by IMP dehydrogenase: MyAD_07370, MyAD_07375.
(2) Xanthosine 5'-phosphate => GMP. ATP + Xanthosine 5'-phosphate + Ammonia <=> AMP + Diphosphate + GMP (R01230, EC 6.3.5.2). Catalysed by GMP synthase (glutamine-hydrolysing): MyAD_07405. Alternatively: ATP + Xanthosine 5'-phosphate + L-Glutamine + H2O <=> AMP + Diphosphate + GMP + L-Glutamate (R01231, EC 6.3.5.2). Catalysed by GMP synthase (glutamine-hydrolysing): MyAD_07405.
(3) GMP <=> GDP. ATP + GMP <=> ADP + GDP (R00332, EC 2.7.4.8). Catalysed by guanylate kinase: MyAD_12730.
(4) GDP <=> GTP. ATP + GDP <=> ADP + GTP (R00330, EC 2.7.4.6). Catalysed by nucleoside-diphosphate kinase: MyAD_18805.

Adenine ribonucleotide biosynthesis, IMP => ADP,ATP (module M00049, complete in this genome):
(1) IMP => N6-(1,2-Dicarboxyethyl)-AMP. GTP + IMP + L-Aspartate <=> GDP + Orthophosphate + N6-(1,2-Dicarboxyethyl)-AMP (R01135, EC 6.3.4.4). Catalysed by adenylosuccinate synthase: MyAD_04500.
(2) N6-(1,2-Dicarboxyethyl)-AMP => AMP. N6-(1,2-Dicarboxyethyl)-AMP <=> Fumarate + AMP (R01083, EC 4.3.2.2). Catalysed by adenylosuccinate lyase: MyAD_23330.
(3) AMP <=> ADP. ATP + AMP <=> 2 ADP (R00127, EC 2.7.4.3). Catalysed by adenylate kinase: MyAD_06805.
(4) ADP <=> ATP. ATP + NDP <=> ADP + Nucleoside triphosphate (R00331, EC 2.7.4.6). Catalysed by nucleoside-diphosphate kinase: MyAD_18805.

Deoxyribonucleotide biosynthesis, ADP/GDP/CDP/UDP => dATP/dGTP/dCTP/dUTP (module M00053, complete in this genome):
(1) ADP => dADP. dADP + Thioredoxin disulfide + H2O <=> Thioredoxin + ADP (R02017, EC 1.17.4.1). Catalysed by ribonucleoside-diphosphate reductase alpha chain: MyAD_10030; ribonucleoside-diphosphate reductase beta chain: MyAD_10100.
(2) dADP <=> dATP. ATP + dADP <=> ADP + dATP (R01137, EC 2.7.4.6). Catalysed by nucleoside-diphosphate kinase: MyAD_18805.
(3) New starting compound: GDP => dGDP. dGDP + Thioredoxin disulfide + H2O <=> GDP + Thioredoxin (R02019, EC 1.17.4.1). Catalysed by ribonucleoside-diphosphate reductase alpha chain: MyAD_10030; ribonucleoside-diphosphate reductase beta chain: MyAD_10100.
(4) dGDP <=> dGTP. ATP + dGDP <=> ADP + dGTP (R01857, EC 2.7.4.6). Catalysed by nucleoside-diphosphate kinase: MyAD_18805.
(5) New starting compound: CDP => dCDP. dCDP + Thioredoxin disulfide + H2O <=> Thioredoxin + CDP (R02024, EC 1.17.4.1). Catalysed by ribonucleoside-diphosphate reductase alpha chain: MyAD_10030; ribonucleoside-diphosphate reductase beta chain: MyAD_10100.
(6) dCDP => dCTP. ATP + dCDP <=> ADP + dCTP (R02326, EC 2.7.4.6). Catalysed by nucleoside-diphosphate kinase: MyAD_18805.
(7) New starting compound: UDP => dUDP. dUDP + Thioredoxin disulfide + H2O <=> Thioredoxin + UDP (R02018, EC 1.17.4.1). Catalysed by ribonucleoside-diphosphate reductase alpha chain: MyAD_10030; ribonucleoside-diphosphate reductase beta chain: MyAD_10100.
(8) dUDP => dUTP. ATP + dUDP <=> ADP + dUTP (R02331, EC 2.7.4.6). Catalysed by nucleoside-diphosphate kinase: MyAD_18805.

Guanine ribonucleotide degradation, GMP => Urate (module M00959, complete in this genome):
(1) GMP => Guanosine. GMP + H2O <=> Guanosine + Orthophosphate (R01227, EC 3.1.3.5). Catalysed by 5'-nucleotidase: MyAD_14610.
(2) Guanosine <=> Guanine. Guanosine + Orthophosphate <=> Guanine + alpha-D-Ribose 1-phosphate (R02147, EC 2.4.2.1). Catalysed by purine-nucleoside phosphorylase: MyAD_07885; purine-nucleoside/S-methyl-5'-thioadenosine phosphorylase / adenosine deaminase: MyAD_17415; purine/pyrimidine-nucleoside phosphorylase: MyAD_05910.
(3) Guanine => Xanthine. Guanine + H2O <=> Xanthine + Ammonia (R01676, EC 3.5.4.3). Catalysed by guanine deaminase: MyAD_24120.
(4) Xanthine => Urate. Reaction R02103 (MyAD_10130, MyAD_10140, MyAD_10135), as in step 7 of module M00958.

Purine degradation, xanthine => urea (module M00546, partly present):
(1) Xanthine => Urate. Reaction R02103 (MyAD_10130, MyAD_10140, MyAD_10135), as in step 7 of module M00958.
(2) Urate => 5-Hydroxyisourate. Urate + NADH + H+ + Oxygen <=> 5-Hydroxyisourate + NAD+ + H2O (R09514, EC 1.14.13.113). Catalysed by FAD-dependent urate hydroxylase: MyAD_24115.
(3) 5-Hydroxyisourate => 5-Hydroxy-2-oxo-4-ureido-2,5-dihydro-1H-imidazole-5-carboxylate. 5-Hydroxyisourate + H2O <=> 5-Hydroxy-2-oxo-4-ureido-2,5-dihydro-1H-imidazole-5-carboxylate (R06601, EC 3.5.2.17). Catalysed by 5-hydroxyisourate hydrolase: MyAD_24110.
(4) 5-Hydroxy-2-oxo-4-ureido-2,5-dihydro-1H-imidazole-5-carboxylate => (S)-Allantoin. 5-Hydroxy-2-oxo-4-ureido-2,5-dihydro-1H-imidazole-5-carboxylate <=> (S)-Allantoin + CO2 (R06604, EC 4.1.1.97). Catalysed by 2-oxo-4-hydroxy-4-carboxy-5-ureidoimidazoline decarboxylase: MyAD_24105, MyAD_24615.
(5) (S)-Allantoin <=> Allantoate. (S)-Allantoin + H2O <=> Allantoate (R02425, EC 3.5.2.5). Catalysed by allantoinase: MyAD_14430.
(6) Allantoate <=> Urea. Reaction R02422. No gene is listed for this step.

Further reactions:
  D-Ribose 5-phosphate => 5-Phospho-alpha-D-ribose 1-diphosphate. ATP + D-Ribose 5-phosphate <=> AMP + 5-Phospho-alpha-D-ribose 1-diphosphate (R01049, EC 2.7.6.1). Catalysed by ribose-phosphate pyrophosphokinase: MyAD_21690.
  1-(5'-Phosphoribosyl)-5-amino-4-imidazolecarboxamide <=> 5-Amino-4-imidazolecarboxyamide. 1-(5'-Phosphoribosyl)-5-amino-4-imidazolecarboxamide + Diphosphate <=> 5-Amino-4-imidazolecarboxyamide + 5-Phospho-alpha-D-ribose 1-diphosphate (R04378, EC 2.4.2.7). Catalysed by adenine phosphoribosyltransferase: MyAD_12330.
  Hypoxanthine => IMP. IMP + Diphosphate <=> Hypoxanthine + 5-Phospho-alpha-D-ribose 1-diphosphate (R01132, EC 2.4.2.8). Catalysed by hypoxanthine phosphoribosyltransferase: MyAD_24590.
  Adenine <=> Deoxyadenosine. Deoxyadenosine + Orthophosphate <=> Adenine + 2-Deoxy-D-ribose 1-phosphate (R02557, EC 2.4.2.1). Catalysed by purine-nucleoside phosphorylase: MyAD_07885.
  dAMP <=> dADP. ATP + dAMP <=> ADP + dADP (R01547, EC 2.7.4.3). Catalysed by adenylate kinase: MyAD_06805.
  dAMP <=> Deoxyadenosine. dAMP + H2O <=> Deoxyadenosine + Orthophosphate (R02088, EC 3.1.3.5). Catalysed by 5'-nucleotidase: MyAD_14610.
  Deoxyadenosine => Deoxyinosine. Deoxyadenosine + H2O <=> Deoxyinosine + Ammonia (R02556, EC 3.5.4.4). Catalysed by adenosine deaminase: MyAD_07835.
  Deoxyinosine <=> Hypoxanthine. Deoxyinosine + Orthophosphate <=> Hypoxanthine + 2-Deoxy-D-ribose 1-phosphate (R02748, EC 2.4.2.1). Catalysed by purine-nucleoside phosphorylase: MyAD_07885.
  AMP <=> Adenine. AMP + Diphosphate <=> Adenine + 5-Phospho-alpha-D-ribose 1-diphosphate (R00190, EC 2.4.2.7). Catalysed by adenine phosphoribosyltransferase: MyAD_12330.
  Inosine => Hypoxanthine. Inosine + H2O <=> Hypoxanthine + D-Ribose (R01770, EC 3.2.2.1). Catalysed by purine nucleosidase: MyAD_07450.
  Adenosine <=> AMP. ATP + Adenosine <=> ADP + AMP (R00185, EC 2.7.1.20). Catalysed by adenosine kinase: MyAD_17640.
  Adenosine => Adenine. Adenosine + H2O <=> Adenine + D-Ribose (R01245, EC 3.2.2.1). Catalysed by purine nucleosidase: MyAD_07450.
  Adenosine <=> Adenine. Adenosine + Orthophosphate <=> Adenine + alpha-D-Ribose 1-phosphate (R01561, EC 2.4.2.1). Catalysed by purine-nucleoside phosphorylase: MyAD_07885; purine-nucleoside/S-methyl-5'-thioadenosine phosphorylase / adenosine deaminase: MyAD_17415; purine/pyrimidine-nucleoside phosphorylase: MyAD_05910.
  Xanthine => Xanthosine 5'-phosphate. Xanthosine 5'-phosphate + Diphosphate <=> Xanthine + 5-Phospho-alpha-D-ribose 1-diphosphate (R02142, EC 2.4.2.8). Catalysed by hypoxanthine phosphoribosyltransferase: MyAD_24590.
  Xanthosine 5'-phosphate => Xanthosine. Xanthosine 5'-phosphate + H2O <=> Xanthosine + Orthophosphate (R02719, EC 3.1.3.5). Catalysed by 5'-nucleotidase: MyAD_14610.
  Xanthosine => Xanthine. Xanthosine + H2O <=> Xanthine + D-Ribose (R02143, EC 3.2.2.1). Catalysed by purine nucleosidase: MyAD_07450.
  Xanthosine <=> Xanthine. Xanthosine + Orthophosphate <=> Xanthine + alpha-D-Ribose 1-phosphate (R02297, EC 2.4.2.1). Catalysed by purine-nucleoside phosphorylase: MyAD_07885; purine/pyrimidine-nucleoside phosphorylase: MyAD_05910.
  (S)-Allantoin <=> (R)(-)-Allantoin (R03925, EC 5.1.99.3). Catalysed by allantoin racemase: MyAD_14440.
  (S)-Ureidoglycine => (S)-Ureidoglycolate. (S)-Ureidoglycine + H2O <=> (S)-Ureidoglycolate + Ammonia (R05554, EC 3.5.3.26). Catalysed by (S)-ureidoglycine aminohydrolase: MyAD_14445.
  Urea => HCO3- + Ammonia. Urea + 2 H2O <=> HCO3- + 2 Ammonia (R13420, EC 3.5.1.5). Catalysed by urease subunit alpha: ureC (MyAD_15460), ureC (MyAD_22880); urease subunit beta: ureB (MyAD_15465); urease subunit gamma: MyAD_15470; urease subunit gamma/beta: MyAD_22875.
  ADP => P1,P4-Bis(5'-adenosyl)tetraphosphate. ADP + ATP <=> Orthophosphate + P1,P4-Bis(5'-adenosyl)tetraphosphate (R00126, EC 2.7.7.53). Catalysed by ATP adenylyltransferase: MyAD_12225.
  ATP => AMP. ATP + H2O <=> AMP + Diphosphate (R00087, EC 3.6.1.9). Catalysed by nucleoside triphosphate diphosphatase: MyAD_21655.
  ATP => 3',5'-Cyclic AMP. ATP <=> 3',5'-Cyclic AMP + Diphosphate (R00089, EC 4.6.1.1). Catalysed by adenylate cyclase: MyAD_05550, MyAD_17205, MyAD_20125, MyAD_24765, MyAD_04410.
  GMP => IMP. IMP + Ammonia + NADP+ <=> GMP + NADPH + H+ (R01134, EC 1.7.1.7). Catalysed by GMP reductase: MyAD_15500.
  Guanosine => Guanine. Guanosine + H2O <=> Guanine + D-Ribose (R01677, EC 3.2.2.1). Catalysed by purine nucleosidase: MyAD_07450.
  Guanine => GMP. GMP + Diphosphate <=> Guanine + 5-Phospho-alpha-D-ribose 1-diphosphate (R01229, EC 2.4.2.8). Catalysed by hypoxanthine phosphoribosyltransferase: MyAD_24590.
  dGTP => dGMP. dGTP + H2O <=> dGMP + Diphosphate (R01855, EC 3.6.1.-). Catalysed by XTP/dITP diphosphohydrolase: MyAD_19620.
  dGMP <=> Deoxyguanosine. dGMP + H2O <=> Deoxyguanosine + Orthophosphate (R01968, EC 3.1.3.5). Catalysed by 5'-nucleotidase: MyAD_14610.
  dGMP <=> dGDP. ATP + dGMP <=> ADP + dGDP (R02090, EC 2.7.4.8). Catalysed by guanylate kinase: MyAD_12730.
  N6-Succino-2-amino-2'-deoxyadenylate => dZMP. N6-Succino-2-amino-2'-deoxyadenylate <=> dZMP + Fumarate (R12851, EC 4.3.2.2). Catalysed by adenylosuccinate lyase: MyAD_23330.
  dZMP => dZDP. dZMP + ATP <=> dZDP + ADP (R12852, EC 2.7.4.8). Catalysed by guanylate kinase: MyAD_12730.
  dZDP => dZTP. dZDP + ATP <=> dZTP + ADP (R12853, EC 2.7.4.6). Catalysed by nucleoside-diphosphate kinase: MyAD_18805.
  Deoxyguanosine <=> Guanine. Deoxyguanosine + Orthophosphate <=> Guanine + 2-Deoxy-D-ribose 1-phosphate (R01969, EC 2.4.2.1). Catalysed by purine-nucleoside phosphorylase: MyAD_07885.
  dGTP => Deoxyguanosine. dGTP + H2O <=> Deoxyguanosine + Triphosphate (R01856, EC 3.1.5.1). Catalysed by dGTPase: MyAD_18300.
  GTP => GMP. GTP + H2O <=> GMP + Diphosphate (R00426, EC 3.6.1.9). Catalysed by nucleoside triphosphate diphosphatase: MyAD_21655.
  GTP => Guanosine 3'-diphosphate 5'-triphosphate. ATP + GTP <=> AMP + Guanosine 3'-diphosphate 5'-triphosphate (R00429, EC 2.7.6.5). Catalysed by GTP diphosphokinase / guanosine-3',5'-bis(diphosphate) 3'-diphosphatase: MyAD_12335.
  Guanosine 3'-diphosphate 5'-triphosphate <=> Guanosine 3',5'-bis(diphosphate). Guanosine 3'-diphosphate 5'-triphosphate + H2O <=> Guanosine 3',5'-bis(diphosphate) + Orthophosphate (R03409, EC 3.6.1.11, 3.6.1.40). Catalysed by exopolyphosphatase / guanosine-5'-triphosphate,3'-diphosphate pyrophosphatase: MyAD_05310, MyAD_21535.
  Guanosine 3',5'-bis(diphosphate) <=> GDP. Guanosine 3',5'-bis(diphosphate) + H2O <=> GDP + Diphosphate (R00336, EC 3.1.7.2). Catalysed by GTP diphosphokinase / guanosine-3',5'-bis(diphosphate) 3'-diphosphatase: MyAD_12335.
  GTP => 3',5'-Cyclic GMP. GTP <=> 3',5'-Cyclic GMP + Diphosphate (R00434, EC 4.6.1.1). Catalysed by adenylate cyclase: MyAD_05550, MyAD_17205, MyAD_20125, MyAD_24765, MyAD_04410.
  IDP <=> ITP. ATP + IDP <=> ADP + ITP (R00722, EC 2.7.4.6). Catalysed by nucleoside-diphosphate kinase: MyAD_18805.
  ITP => IMP. ITP + H2O <=> IMP + Diphosphate (R00720, EC 3.6.1.66). Catalysed by XTP/dITP diphosphohydrolase: MyAD_19620; nucleoside triphosphate diphosphatase: MyAD_21655.
  alpha-D-Ribose 1-phosphate <=> D-Ribose 5-phosphate (R01057, EC 5.4.2.2). Catalysed by phosphoglucomutase: MyAD_09770.
  XTP => Xanthosine 5'-phosphate. XTP + H2O <=> Xanthosine 5'-phosphate + Diphosphate (R02720, EC 3.6.1.66). Catalysed by XTP/dITP diphosphohydrolase: MyAD_19620.
  dIDP <=> dITP. ATP + dIDP <=> ADP + dITP (R03530, EC 2.7.4.6). Catalysed by nucleoside-diphosphate kinase: MyAD_18805.
  dITP => 2'-Deoxyinosine 5'-phosphate. dITP + H2O <=> 2'-Deoxyinosine 5'-phosphate + Diphosphate (R03531, EC 3.6.1.66). Catalysed by XTP/dITP diphosphohydrolase: MyAD_19620.
  Sulfate => Adenylyl sulfate. ATP + Sulfate <=> Diphosphate + Adenylyl sulfate (R00529, EC 2.7.7.4). Catalysed by bifunctional enzyme CysN/CysC: MyAD_03765, MyAD_19990; sulfate adenylyltransferase subunit 2: MyAD_03770, MyAD_19995.
  Adenylyl sulfate => 3'-Phosphoadenylyl sulfate. ATP + Adenylyl sulfate <=> ADP + 3'-Phosphoadenylyl sulfate (R00509, EC 2.7.1.25). Catalysed by bifunctional enzyme CysN/CysC: MyAD_03765, MyAD_19990.
  Adenylyl sulfate => P1,P4-Bis(5'-adenosyl)tetraphosphate. Adenylyl sulfate + ATP <=> Sulfate + P1,P4-Bis(5'-adenosyl)tetraphosphate (R01618, EC 2.7.7.53). Catalysed by ATP adenylyltransferase: MyAD_12225.

Compounds on the reference map, across all species:
ATP; ADP; CO2; Ammonia; AMP; GDP; Glycine; DNA; GTP; RNA; Glyoxylate; 3'-Phosphoadenylyl sulfate; Adenosine 3',5'-bisphosphate; Sulfate; L-Glutamine; ITP; Urea; IDP; D-Ribose 5-phosphate; 5-Phospho-alpha-D-ribose 1-diphosphate; IMP; dATP; GMP; Adenine; Carbamoyl phosphate; dADP; Oxalate; Adenosine; Adenylyl sulfate; Guanine; Hypoxanthine; dGTP; HCO3-; Inosine; ADP-ribose; Deoxyguanosine; dAMP; dGDP; dGMP; Urate; Xanthine; Guanosine; Allantoate; Deoxyadenosine; 3',5'-Cyclic AMP; (S)-Ureidoglycolate; alpha-D-Ribose 1-phosphate; Xanthosine 5'-phosphate; XTP; Oxalureate; 3',5'-Cyclic GMP; Guanosine 3',5'-bis(diphosphate); P1,P4-Bis(5'-adenosyl)tetraphosphate; P1,P4-Bis(5'-guanosyl) tetraphosphate; dIDP; dITP; 3'-AMP; Oxamate; Xanthosine; (S)-Ureidoglycine; (R)(-)-Allantoin; (S)-Allantoin; 2',3'-Cyclic AMP; N-Formiminoglycine; 5-Phosphoribosylamine; Aminoimidazole ribotide; Adenosine tetraphosphate; Inosine 5'-tetraphosphate; N6-(1,2-Dicarboxyethyl)-AMP; 5'-Phosphoribosylglycinamide; 5-Amino-4-imidazolecarboxyamide; 5'-Phosphoribosyl-N-formylglycinamide; P1,P4-Bis(5'-xanthosyl) tetraphosphate; Guanosine 3'-diphosphate 5'-triphosphate; 2-(Formamido)-N1-(5'-phosphoribosyl)acetamidine; 1-(5'-Phosphoribosyl)-5-amino-4-imidazolecarboxamide; 1-(5'-Phosphoribosyl)-5-formamido-4-imidazolecarboxamide; 1-(5-Phospho-D-ribosyl)-5-amino-4-imidazolecarboxylate; 1-(5'-Phosphoribosyl)-5-amino-4-(N-succinocarboxamide)-imidazole; 5-Aminoimidazole; Deoxyinosine; Urate-3-ribonucleoside; 5-Ureido-4-imidazole carboxylate; 5-Amino-4-imidazole carboxylate; Acetyl adenylate; Guanosine 3'-phosphate; 2',3'-Cyclic GMP; Imidazolone; 2'-Deoxyinosine 5'-phosphate; P1,P3-Bis(5'-adenosyl) triphosphate; 5'-Benzoylphosphoadenosine; 5'-Butyrylphosphoinosine; 5-Hydroxyisourate; 5-Hydroxy-2-oxo-4-ureido-2,5-dihydro-1H-imidazole-5-carboxylate; 5-Carboxyamino-1-(5-phospho-D-ribosyl)imidazole; N6-Succino-2-amino-2'-deoxyadenylate; dZMP; dZDP; dZTP; 8-Hydroxyadenine; 2,8-Dihydroxyadenine

Modules complete in this genome:
  De novo purine biosynthesis, PRPP + glutamine => IMP (M00048)
  Adenine ribonucleotide biosynthesis, IMP => ADP,ATP (M00049)
  Guanine ribonucleotide biosynthesis, IMP => GDP,GTP (M00050)
  Deoxyribonucleotide biosynthesis, ADP/GDP/CDP/UDP => dATP/dGTP/dCTP/dUTP (M00053)
  PRPP biosynthesis, ribose-5P => PRPP (M00005)
  Guanine ribonucleotide degradation, GMP => Urate (M00959)
  Adenine ribonucleotide degradation, AMP => Urate (M00958)

Related pathways:
  Pentose phosphate pathway; Arginine biosynthesis; Alanine, aspartate and glutamate metabolism; Glycine, serine and threonine metabolism; Histidine metabolism; Glyoxylate and dicarboxylate metabolism; Thiamine metabolism; Riboflavin metabolism; Folate biosynthesis
